# glycine N-methyltransferase deficiency pathway

Organism: Ictidomys tridecemlineatus
Source: Rat Genome Database Pathway Ontology annotations
Evidence codes: ISO sequence orthology

A condition due to defects in glycine N-methyltransferase (GNMT). As a component of methionine, homocysteine and folate metabolism among others, the defective enzyme potentially disrupts many metabolic pathways.

Genes annotated directly: ISO from SMPDB (19):
Msrb2, Mtr, Mtap, Mtfmt, Mthfr, Mat2a, Cbs, Mat2b, Bhmt, Ahcy, Chdh, Mars1, Il4i1, Msrb3, Dnmt1, Shmt1, Srm, Amd1, Cth

Identifier: PW:0002299
Synonyms: hypermethioninemia due to glycine N-methyltransferase deficiency pathway; hypermethioninemia due to GNMT deficiency pathway
Parent terms: is a inborn error of amino acid metabolism pathway
